One subsystem of EMBL GEMs Tetrasphaera jenkinsii Ben 74, a genome-scale metabolic model of Tetrasphaera jenkinsii Ben 74: 10 reactions and 11 genes.
The model file names no subsystems; reactions are grouped by the subsystem or pathway that their identifiers have in BiGG, VMH, KEGG or MetaCyc, so a group may be only a fragment of its pathway.

1. D-serine dehydrogenase
   Nicotinamide adenine dinucleotide phosphate + D-Serine <-> 2-Aminomalonate semialdehyde + H+ + Nicotinamide adenine dinucleotide phosphate - reduced  (cytosol)
   Genes: WP_048548495.1

2. L-serine dehydrogenase, EC 1.1.1.276
   Nicotinamide adenine dinucleotide phosphate + L-Serine <-> 2-Aminomalonate semialdehyde + H+ + Nicotinamide adenine dinucleotide phosphate - reduced  (cytosol)
   Genes: WP_048548495.1

3. Glycerate kinase, EC 2.7.1.31
   ATP + (R)-Glycerate -> D-Glycerate 2-phosphate + ADP + H+  (cytosol)
   Genes: WP_048547913.1

4. Phosphoglycerate dehydrogenase, EC 1.1.1.95
   3-Phospho-D-glycerate + Nicotinamide adenine dinucleotide -> 3-Phosphohydroxypyruvate + H+ + Nicotinamide adenine dinucleotide - reduced  (cytosol)
   Genes: WP_048548198.1 or WP_048548813.1

5. Phosphoserine transaminase, EC 2.6.1.52
   3-Phosphohydroxypyruvate + L-Glutamate -> 2-Oxoglutarate + O-Phospho-L-serine  (cytosol)
   Genes: WP_084733770.1

6. Phosphoserine phosphatase (L-serine), EC 3.1.3.3
   H2O + O-Phospho-L-serine -> Phosphate + L-Serine  (cytosol)
   Genes: WP_048544583.1 or WP_084733893.1

7. Glycine hydroxymethyltransferase, reversible, EC 2.1.2.1
   L-Serine + 5,6,7,8-Tetrahydrofolate <-> Glycine + H2O + 5,10-Methylenetetrahydrofolate  (cytosol)
   Genes: WP_048545398.1

8. Glycine C-acetyltransferase, EC 2.3.1.37
   Acetyl-CoA + Glycine <-> L-2-Amino-3-oxobutanoate + Coenzyme A  (cytosol)
   Genes: WP_048545943.1

9. L-serine deaminase, EC 4.3.1.19
   L-Serine -> Ammonium + Pyruvate  (cytosol)
   Genes: WP_048548467.1

10. L-threonine dehydrogenase, EC 1.1.1.103
   Nicotinamide adenine dinucleotide + L-Threonine -> L-2-Amino-3-oxobutanoate + H+ + Nicotinamide adenine dinucleotide - reduced  (cytosol)
   Genes: WP_048545940.1

Subsystem: Glycine and Serine Metabolism